Organism: Brachybacterium alimentarium. Proteins placed by automatic annotation (unreviewed entries).

Sub-pathway: L-homoserine from L-aspartate
Step 1 of 3: aspartate kinase (EC 2.7.2.4). Genes: CIK66_13075 (A0A2A3YGQ9)
  L-aspartate + ATP = 4-phospho-L-aspartate + ADP [RHEA:23776]
Step 2 of 3: aspartate-semialdehyde dehydrogenase (EC 1.2.1.11). Genes: asd (CIK66_13080, A0A2A3YGU0)
  L-aspartate 4-semialdehyde + phosphate + NADP(+) = 4-phospho-L-aspartate + NADPH + H(+) [RHEA:24284]
Step 3 of 3: homoserine dehydrogenase (EC 1.1.1.3). Genes: CIK66_11015 (A0A2A3YHW5)
  L-homoserine + NAD(+) = L-aspartate 4-semialdehyde + NADH + H(+) [RHEA:15757]
  L-homoserine + NADP(+) = L-aspartate 4-semialdehyde + NADPH + H(+) [RHEA:15761]

Sub-pathway: O-acetyl-L-homoserine from L-homoserine
Step 1 of 1: homoserine O-acetyltransferase (EC 2.3.1.31). Genes: metXA (CIK66_06530, A0A2A3YKV2)
  L-homoserine + acetyl-CoA = O-acetyl-L-homoserine + CoA [RHEA:13701]

Not placed at a step:
Other members. Genes: CIK66_07130 (A0A2A3YKB4)

Pathway: L-methionine biosynthesis via de novo pathway (amino-acid biosynthesis) in Brachybacterium alimentarium.
